Extracellular vesicle-mediated signaling in recipient cells
Organism: Canis familiaris. WikiPathways WP2870.
This pathway was inferred from Homo sapiens pathway WP2870.gpml (WP2870_r141647) with a 86.0% conversion rate.
Classified as: nervous system disease; cancer; signaling pathway

Protein sorting during formation of multivesicular bodies results in packaging of key molecules in exosomes. Exosomes bound-signaling ligands once released from host cells interacts with the receptors on the recipient cells to induce downstream signaling cascades pivotal in the initiation and progression of cancer. This horizontal transfer of proteomic content of exosomes can mediate signaling pathways including Wnt, PI3K and TGF-beta in recipient cells.

Proteins on this pathway have targeted assays available via the CPTAC Assay Portal.

Steps of the pathway:
- WNT -> Frizzled
- Frizzled -> (APC, CTNNB1, AXIN1)
- (APC, CTNNB1, AXIN1) -> vesicle
- (TGFB2, TGFB3, B9D2 (TGFB1)) -> (TGFBR3, TGFBR1, TGFBR2)
- (TGFBR3, TGFBR1, TGFBR2) -> (SMAD3, SMAD2, SMAD4)
- (SMAD3, SMAD2, SMAD4) -> vesicle
- HGF -> MET
- MET -> (NRAS, KRAS, HRAS)
- (NRAS, KRAS, HRAS) -> RAF1
- RAF1 -> MAPK
- MAPK -> vesicle
- RTK ligand -> RTK
- RTK -> PI3K
- PI3K -> AKT1
- AKT1 -> vesicle
- vesicle -> EGFRvIII; Exosome; Mutant KRAS (TGFA, MFGE8, WNT5A, MTOR {P}, ERBB2, TSPAN8, B9D2 (TGFB1), PROM1, EGFR, DKK4, WNT3A, AKT1 {P})

Gene products (29): NRAS, RAF1, MET, TGFA, SMAD3, APC, MFGE8, CTNNB1, TGFBR3, WNT5A, TGFBR1, KRAS, TGFB2, MTOR, ERBB2, TSPAN8, SMAD2, TGFB1, SMAD4, HRAS, AXIN1, TGFB3, PROM1, TGFBR2, EGFR, HGF, DKK4, WNT3A, AKT1

Diagram labels: Host cell; Multivesicular bodies; Packaging of proteins; Recipient cell; Exosome mediated signal transduction
References:
- Gangoda L et al. (2014) Extracellular vesicles including exosomes are mediators of signal transduction: Are they protective or pathogenic? Proteomics. PMID 25307053